Pathway: Riboflavin metabolism - Carassius gibelio (silver crucian carp)
KEGG pathway cgib00740
Organism: Carassius gibelio (silver crucian carp) (Eukaryotes > Animals > Fishes > Cypriniformes)
The steps and any description are KEGG's general ones. This genome's genes are matched to them by orthology.
Class: Metabolism > Metabolism of cofactors and vitamins

Reactions
* Riboflavin => FMN. ATP + Riboflavin <=> ADP + FMN (R00549, EC 2.7.1.26). Catalysed by riboflavin kinase: 127963320, 128018348.
* FMN => FAD. ATP + FMN <=> Diphosphate + FAD (R00161, EC 2.7.7.2). Catalysed by FAD synthetase: flad1 (127975201), 128031162.
* FMN => Riboflavin. FMN + H2O <=> Riboflavin + Orthophosphate (R00548, EC 3.1.3.2). Catalysed by tartrate-resistant acid phosphatase type 5: 127959143, acp5a (128016135), acp5b (128013236); low molecular weight phosphotyrosine protein phosphatase: 127944373, 128012033; lysosomal acid phosphatase: acp2 (127961532), 128016800.
* Riboflavin => Reduced riboflavin. Reduced riboflavin + NADP+ <=> Riboflavin + NADPH + H+ (R05707, EC 1.5.1.30). Catalysed by biliverdin reductase / flavin reductase: 127934336, blvrb (127977858).
* FAD => FMN. FAD + H2O <=> AMP + FMN (R00160, EC 3.6.1.9). Catalysed by ectonucleotide pyrophosphatase/phosphodiesterase family member 1/3: 127935106, 127938415, 127984449.
* FAD => FADH2. FAD + NADPH + H+ <=> FADH2 + NADP+ (R09520, EC 1.5.1.30). Catalysed by biliverdin reductase / flavin reductase: 127934336, blvrb.

Compounds on the reference map, across all species
FAD; GTP; FMN; D-Ribulose 5-phosphate; Dimethylallyl diphosphate; Riboflavin; Ribitol; Reduced riboflavin; 5-Amino-6-(5'-phosphoribosylamino)uracil; 2,5-Diamino-6-(5-phospho-D-ribosylamino)pyrimidin-4(3H)-one; FADH2; Prenol; Lumichrome; Reduced FMN; Dimethylbenzimidazole; 6,7-Dimethyl-8-(D-ribityl)lumazine; 5-Amino-6-(5'-phospho-D-ribitylamino)uracil; 5-Amino-6-(1-D-ribitylamino)uracil; 7-Hydroxy-6-methyl-8-ribityllumazine; L-3,4-Dihydroxybutan-2-one 4-phosphate; 2-Amino-5-formylamino-6-(5-phospho-D-ribosylamino)pyrimidin-4(3H)-one; 2,5-Diamino-6-(5-phospho-D-ribitylamino)pyrimidin-4(3H)-one; Dimethylallyl phosphate; Prenylated FMNH2

Related pathways
* Pentose phosphate pathway; Pentose and glucuronate interconversions; Purine metabolism; Porphyrin metabolism; Terpenoid backbone biosynthesis
